Secondary metabolism > phenolics > flavonoid biosynthesis > anthocyanidins > anthocyanidin synthase
Olea europaea, MapMan bin assignment (PLAZA 5.0)

Identifier: 9.2.2.10.2
Parent bin: Secondary metabolism > phenolics > flavonoid biosynthesis > anthocyanidins

Genes assigned to this bin (1):
- Oeu059047.1
